Organism: Chenopodium quinoa
Source: MapMan bin assignment (PLAZA 5.0)

Genes assigned to this bin (13):
AUR62022040, AUR62031854, AUR62043042, AUR62043463, LOC110681633, LOC110684536, LOC110684537, LOC110694064, LOC110704605, LOC110705488, LOC110705491, LOC110705498, LOC110732733

MapMan bin: Protein homeostasis > proteolysis > cysteine-type peptidase activities > C13-class asparaginyl endopeptidase (Legumain)
Identifier: 19.4.1.3
Parent bin: Protein homeostasis > proteolysis > cysteine-type peptidase activities
